MapMan bin: Protein translocation > mitochondrion
Species: Trochodendron aralioides
Database: MapMan bin assignment (PLAZA 5.0)
Identifier: 23.2
Parent bin: Protein translocation
Child terms with annotated genes: Protein translocation > mitochondrion > outer mitochondrion membrane TOM translocation system (17); Protein translocation > mitochondrion > outer mitochondrion membrane SAM insertion system (3); Protein translocation > mitochondrion > inner mitochondrion membrane TIM translocation system (20); Protein translocation > mitochondrion > inner mitochondrion membrane TIM22 insertion system (7); Protein translocation > mitochondrion > inner mitochondrion membrane presequence-dependent insertion system (2)

Protein translocation > mitochondrion > outer mitochondrion membrane TOM translocation system (17):
TAR374G0071 TAR365G0976 TAR629G2843 TAR688G0001 TAR629G2379 TAR629G1629 TAR362G0673 TAR636G2654 TAR633G1475 TAR633G0085 TAR374G0214 TAR622G0423 TAR636G2865 TAR381G0702 TAR628G1222 TAR371G0703 TAR633G0988

Protein translocation > mitochondrion > outer mitochondrion membrane SAM insertion system (3):
- TAR636G1425
- TAR369G0227
- TAR636G2202

Protein translocation > mitochondrion > inner mitochondrion membrane TIM translocation system (20):
- TAR633G1123
- TAR626G1205
- TAR627G0746
- TAR629G1080
- TAR629G0630
- TAR633G2476
- TAR633G1605
- TAR369G0451
- TAR623G0427
- TAR383G0314
- TAR362G0204
- TAR636G1466
- TAR629G0789
- TAR629G1666
- TAR622G1279
- TAR375G0575
- TAR623G0239
- TAR629G1690
- TAR371G1091
- TAR623G0782

Protein translocation > mitochondrion > inner mitochondrion membrane TIM22 insertion system (7):
TAR369G0814, TAR374G1499, TAR374G1676, TAR629G0657, TAR633G2185, TAR636G1077, TAR636G2804

Protein translocation > mitochondrion > inner mitochondrion membrane presequence-dependent insertion system (2):
- TAR375G0429
- TAR629G2459
